Organism: Litorivicinus lipolyticus. Proteins placed by automatic annotation (unreviewed entries).

Sub-pathway: deamido-NAD(+) from nicotinate D-ribonucleotide
Step 1 of 1: nicotinate-nucleotide adenylyltransferase (EC 2.7.7.18). Genes: nadD (GH975_10900, A0A5Q2QJ10)
  nicotinate beta-D-ribonucleotide + ATP + H(+) = deamido-NAD(+) + diphosphate [RHEA:22860]

Sub-pathway: NAD(+) from deamido-NAD(+) (L-Gln route)
Step 1 of 1: NAD(+) synthase (glutamine-hydrolyzing) (EC 6.3.5.1). Genes: nadE (GH975_10070, A0A5Q2QC72)
  deamido-NAD(+) + L-glutamine + ATP + H2O = L-glutamate + AMP + diphosphate + NAD(+) + H(+) [RHEA:24384]

Sub-pathway: iminoaspartate from L-aspartate (oxidase route)
Step 1 of 1: L-aspartate oxidase (EC 1.4.3.16). Genes: nadB (GH975_09225, A0A5Q2Q818)
  L-aspartate + O2 = iminosuccinate + H2O2 [RHEA:25876]

Not placed at a step:
Other members. Genes: nadA (GH975_05205, A0A5Q2Q7M5), nadC (GH975_10210, A0A5Q2QGG0)

Pathway: NAD(+) biosynthesis (cofactor biosynthesis) in Litorivicinus lipolyticus.
